Type V secretion system in Burkholderia cepacia ATCC 25416

Genome GCF_003546465.1 (Betaproteobacteria); 3 of 4 orthologous groups present.

- FhaC, Two-partner (type Vb) secretion system  protein, HlyB/FhaC/ShlB/HecB family (COG2831): DM41_RS15480 (WP_027787676.1, 562 aa), DM41_RS27505 (WP_226153310.1, 590 aa), DM41_RS29135 (WP_034195998.1, 578 aa), DM41_RS38345 (WP_034196065.1, 581 aa)
- TamB, Autotransporter translocation and assembly protein TamB (COG2911): DM41_RS03430 (WP_027786734.1, 1363 aa)
- Hia, Type Vc autotransporter adhesin, Ata/Hia family (COG5295): DM41_RS20140 (WP_226153244.1, 1432 aa), DM41_RS31240 (WP_118984268.1, 2342 aa), DM41_RS41915 (WP_027792807.1, 1550 aa)
Not found in this genome: EstA (COG5571)
